Vesicle trafficking > anterograde trafficking > Coat protein II (COPII) coatomer machinery > coat protein recruiting > small GTPase (Sar1)
Manihot esculenta, MapMan bin assignment (MapMan store resource 540)

Identifier: 22.1.1.2.1
Parent bin: Vesicle trafficking > anterograde trafficking > Coat protein II (COPII) coatomer machinery > coat protein recruiting

Genes assigned to this bin (7):
- LOC110601940 (GTP-binding protein SAR1A)
- LOC110611900 (GTP-binding protein SAR1A)
- LOC110613669 (GTP-binding protein SAR1A)
- LOC110616219 (GTP-binding protein SAR1A)
- LOC110620816 (GTP-binding protein SAR1A)
- LOC110620817 (GTP-binding protein SAR1B)
- manes.09g176100
